Organism: Marisediminicola antarctica. Proteins placed by automatic annotation (unreviewed entries).

Sub-pathway: AMP from IMP
Step 1 of 2: adenylosuccinate synthase (EC 6.3.4.4). Genes: purA (BHD05_02905, A0A7L5AEG2)
  IMP + L-aspartate + GTP = N(6)-(1,2-dicarboxyethyl)-AMP + GDP + phosphate + 2 H(+) [RHEA:15753]

Pathway: AMP biosynthesis via de novo pathway (purine metabolism) in Marisediminicola antarctica.
